Organism: Amborella trichopoda
Source: MapMan bin assignment (PLAZA 5.0)

Ubiquitin-fold (3):
ATR0693G123 ATR0794G004 ATR0807G152

Peptidase (2):
ATR0807G053, ATR0706G248

E2 (1):
ATR0057G070

MapMan bin: Protein homeostasis > autophagy > phagophore expansion > ATG8-phosphatidylethanolamine conjugation system
Identifier: 19.3.3.4
Parent bin: Protein homeostasis > autophagy > phagophore expansion
Child terms with annotated genes: Protein homeostasis > autophagy > phagophore expansion > ATG8-phosphatidylethanolamine conjugation system > ubiquitin-fold protein (ATG8) (3); Protein homeostasis > autophagy > phagophore expansion > ATG8-phosphatidylethanolamine conjugation system > ATG8-maturation peptidase (ATG4) (2); Protein homeostasis > autophagy > phagophore expansion > ATG8-phosphatidylethanolamine conjugation system > ATG8-conjugation E2 protein (ATG3) (1)
